[NiFe] hydrogenase maturation in Catenisphaera adipataccumulans

Class: Protein modification. Proteins placed by automatic annotation (unreviewed entries).

Member. Genes: HNQ47_000072 (A0A7W8CW60)
  C-terminal L-cysteinyl-[HypE protein] + carbamoyl phosphate + ATP + H2O = C-terminal S-carboxamide-L-cysteinyl-[HypE protein] + AMP + phosphate + diphosphate + H(+) [RHEA:55636]
